L-histidine biosynthesis in Brevibacillus laterosporus LMG 15441

Class: Amino-acid biosynthesis. Proteins placed by automatic annotation (unreviewed entries).

Sub-pathway: L-histidine from 5-phospho-alpha-D-ribose 1-diphosphate
Step 1 of 9: ATP phosphoribosyltransferase (EC 2.4.2.17). Genes: hisG (BRLA_c043340, A0A075RHC5)
  1-(5-phospho-beta-D-ribosyl)-ATP + diphosphate = 5-phospho-alpha-D-ribose 1-diphosphate + ATP [RHEA:18473]
Step 3 of 9: phosphoribosyl-AMP cyclohydrolase (EC 3.5.4.19); phosphoribosyl-ATP diphosphatase (EC 3.6.1.31). Genes: hisI (BRLA_c043280, A0A075R9M7)
  1-(5-phospho-beta-D-ribosyl)-5'-AMP + H2O = 1-(5-phospho-beta-D-ribosyl)-5-[(5-phospho-beta-D-ribosylamino)methylideneamino]imidazole-4-carboxamide [RHEA:20049]
  1-(5-phospho-beta-D-ribosyl)-ATP + H2O = 1-(5-phospho-beta-D-ribosyl)-5'-AMP + diphosphate + H(+) [RHEA:22828]
Step 4 of 9: 1-(5-phosphoribosyl)-5-[(5-phosphoribosylamino)methylideneamino]imidazole-4-carboxamide isomerase (EC 5.3.1.16). Genes: hisA (BRLA_c043300, A0A075RB16)
  1-(5-phospho-beta-D-ribosyl)-5-[(5-phospho-beta-D-ribosylamino)methylideneamino]imidazole-4-carboxamide = 5-[(5-phospho-1-deoxy-D-ribulos-1-ylimino)methylamino]-1-(5-phospho-beta-D-ribosyl)imidazole-4-carboxamide [RHEA:15469]
Step 5 of 9: imidazole glycerol-phosphate synthase (EC 4.3.2.10). Genes: hisF (BRLA_c043290, A0A075RHB9)
  5-[(5-phospho-1-deoxy-D-ribulos-1-ylimino)methylamino]-1-(5-phospho-beta-D-ribosyl)imidazole-4-carboxamide + L-glutamine = D-erythro-1-(imidazol-4-yl)glycerol 3-phosphate + 5-amino-1-(5-phospho-beta-D-ribosyl)imidazole-4-carboxamide + L-glutamate + H(+) [RHEA:24793]
Step 5 of 9: imidazole glycerol-phosphate synthase (EC 4.3.2.10); glutaminase (EC 3.5.1.2). Genes: hisH (BRLA_c043310, A0A075R7L7)
  5-[(5-phospho-1-deoxy-D-ribulos-1-ylimino)methylamino]-1-(5-phospho-beta-D-ribosyl)imidazole-4-carboxamide + L-glutamine = D-erythro-1-(imidazol-4-yl)glycerol 3-phosphate + 5-amino-1-(5-phospho-beta-D-ribosyl)imidazole-4-carboxamide + L-glutamate + H(+) [RHEA:24793]
  L-glutamine + H2O = L-glutamate + NH4(+) [RHEA:15889]
Step 6 of 9: imidazoleglycerol-phosphate dehydratase (EC 4.2.1.19). Genes: hisB (BRLA_c043320, A0A075RBJ4)
  D-erythro-1-(imidazol-4-yl)glycerol 3-phosphate = 3-(imidazol-4-yl)-2-oxopropyl phosphate + H2O [RHEA:11040]
Step 7 of 9: histidinol-phosphate transaminase (EC 2.6.1.9). Genes: hisC (BRLA_c019280, A0A075R323)
  L-histidinol phosphate + 2-oxoglutarate = 3-(imidazol-4-yl)-2-oxopropyl phosphate + L-glutamate [RHEA:23744]
Step 9 of 9: histidinol dehydrogenase (EC 1.1.1.23). Genes: hisD (BRLA_c043330, A0A075R9N2)
  L-histidinol + 2 NAD(+) + H2O = L-histidine + 2 NADH + 3 H(+) [RHEA:20641]

Not placed at a step:
Other members. Genes: hisZ (BRLA_c043350, A0A075RB24)
